Betaine biosynthesis via choline pathway in Escherichia coli O83:H1 str. NRG 857C

Class: Amine and polyamine biosynthesis. Proteins placed by automatic annotation (unreviewed entries).

Sub-pathway: betaine from betaine aldehyde
Step 1 of 1: betaine-aldehyde dehydrogenase (EC 1.2.1.8); choline dehydrogenase (EC 1.1.99.1). Genes: betA (NRG857_01525, A0A0H3EFL9)
  betaine aldehyde + NAD(+) + H2O = glycine betaine + NADH + 2 H(+) [RHEA:15305]
  choline + A = betaine aldehyde + AH2 [RHEA:17433]
Step 1 of 1: betaine-aldehyde dehydrogenase (EC 1.2.1.8). Genes: betB (NRG857_01530, A0A0H3EFJ3)
  betaine aldehyde + NAD(+) + H2O = glycine betaine + NADH + 2 H(+) [RHEA:15305]
  betaine aldehyde + NADP(+) + H2O = glycine betaine + NADPH + 2 H(+) [RHEA:30067]

Not placed at a step:
Other members. Genes: betI (NRG857_01535, A0A0H3EGC7)
